Organism: Methanolobus zinderi DSM 21339, genome GCF_013388255.1 (Euryarchaeota); 1 of 11 orthologous groups of one pathway present.

- EccA, AAA family ATPase, includes type VII secretion system ATPase EccA (COG1223): HWN40_RS08720 (WP_176965372.1, 375 aa)
Not found in this genome: EccB (COG6049), EccC (COG6062), EccE (COG6050), EspE (COG6052), EspF (COG6053), EspG (COG6054), EspH (COG6055), EspJ (COG6056), EspK (COG6057), EssA (COG6051)

Pathway or system: Type VII secretion system.
